Glutathione biosynthesis in Xaviernesmea oryzae

Class: Sulfur metabolism. Proteins placed by automatic annotation (unreviewed entries).

Sub-pathway: glutathione from L-cysteine and L-glutamate
Step 2 of 2: glutathione synthase (EC 6.3.2.3). Genes: gshB (BJF93_18630, A0A1Q9B2J4)
  gamma-L-glutamyl-L-cysteine + glycine + ATP = glutathione + ADP + phosphate + H(+) [RHEA:13557]
